Glutathione biosynthesis in Neisseria musculi

Class: Sulfur metabolism. Proteins placed by automatic annotation (unreviewed entries).

Sub-pathway: glutathione from L-cysteine and L-glutamate
Step 2 of 2: glutathione synthase (EC 6.3.2.3). Genes: gshB (H7A79_0161, A0A7H1M9Y4)
  gamma-L-glutamyl-L-cysteine + glycine + ATP = glutathione + ADP + phosphate + H(+) [RHEA:13557]
